# Riboflavin metabolism - Burkholderia thailandensis E254
KEGG pathway bthe00740
Organism: Burkholderia thailandensis E254 (Prokaryotes > Bacteria > Betaproteobacteria > Burkholderia)
Projected from a reference pathway through KEGG orthologs, so not all of it need apply to this organism.
Class: Metabolism > Metabolism of cofactors and vitamins

Riboflavin biosynthesis, plants and bacteria, GTP => riboflavin/FMN/FAD (module M00125, partly present):
Step 1: GTP => 2,5-Diamino-6-(5-phospho-D-ribosylamino)pyrimidin-4(3H)-one. GTP + 4 H2O <=> Formate + 2,5-Diamino-6-(5-phospho-D-ribosylamino)pyrimidin-4(3H)-one + 2 Orthophosphate (R00425, EC 3.5.4.25). Catalysed by GTP cyclohydrolase II: ribA (BTN_3411), BTN_3648; 3,4-dihydroxy 2-butanone 4-phosphate synthase / GTP cyclohydrolase II: ribB (BTN_182).
Step 2: 2,5-Diamino-6-(5-phospho-D-ribosylamino)pyrimidin-4(3H)-one => 5-Amino-6-(5'-phosphoribosylamino)uracil. 2,5-Diamino-6-(5-phospho-D-ribosylamino)pyrimidin-4(3H)-one + H2O <=> 5-Amino-6-(5'-phosphoribosylamino)uracil + Ammonia (R03459, EC 3.5.4.26). Catalysed by diaminohydroxyphosphoribosylaminopyrimidine deaminase / 5-amino-6-(5-phosphoribosylamino)uracil reductase: ribD (BTN_177), ribD (BTN_3652).
Step 3: 5-Amino-6-(5'-phosphoribosylamino)uracil => 5-Amino-6-(5'-phospho-D-ribitylamino)uracil. 5-Amino-6-(5'-phospho-D-ribitylamino)uracil + NADP+ <=> 5-Amino-6-(5'-phosphoribosylamino)uracil + NADPH + H+ (R03458, EC 1.1.1.193). Catalysed by diaminohydroxyphosphoribosylaminopyrimidine deaminase / 5-amino-6-(5-phosphoribosylamino)uracil reductase: ribD.
Step 4: 5-Amino-6-(5'-phospho-D-ribitylamino)uracil => 5-Amino-6-(1-D-ribitylamino)uracil. Reaction R07280. No gene is listed for this step.
Step 5: New starting compound: D-Ribulose 5-phosphate => L-3,4-Dihydroxybutan-2-one 4-phosphate. D-Ribulose 5-phosphate <=> L-3,4-Dihydroxybutan-2-one 4-phosphate + Formate (R07281, EC 4.1.99.12). Catalysed by 3,4-dihydroxy 2-butanone 4-phosphate synthase: ribB (BTN_1607); 3,4-dihydroxy 2-butanone 4-phosphate synthase / GTP cyclohydrolase II: ribB.
Step 6: 5-Amino-6-(1-D-ribitylamino)uracil + L-3,4-Dihydroxybutan-2-one 4-phosphate => 6,7-Dimethyl-8-(D-ribityl)lumazine. 5-Amino-6-(1-D-ribitylamino)uracil + L-3,4-Dihydroxybutan-2-one 4-phosphate <=> 6,7-Dimethyl-8-(D-ribityl)lumazine + 2 H2O + Orthophosphate (R04457, EC 2.5.1.78). Catalysed by 6,7-dimethyl-8-ribityllumazine synthase: ribH (BTN_183).
Step 7: 6,7-Dimethyl-8-(D-ribityl)lumazine => Riboflavin. 2 6,7-Dimethyl-8-(D-ribityl)lumazine <=> Riboflavin + 5-Amino-6-(1-D-ribitylamino)uracil (R00066, EC 2.5.1.9). Catalysed by riboflavin synthase: ribE (BTN_178).
Step 8: Riboflavin => FMN. ATP + Riboflavin <=> ADP + FMN (R00549, EC 2.7.1.26). Catalysed by riboflavin kinase / FMN adenylyltransferase: ribF (BTN_1779).
Step 9: FMN => FAD. ATP + FMN <=> Diphosphate + FAD (R00161, EC 2.7.7.2). Catalysed by riboflavin kinase / FMN adenylyltransferase: ribF.

Further reactions:
* FMN => Reduced FMN. Reduced FMN + NAD+ <=> FMN + NADH + H+ (R05705, EC 1.5.1.36). Catalysed by flavin reductase (NADH): hpaC (BTN_5104).
* Reduced FMN => Dimethylbenzimidazole. Reduced FMN + Oxygen <=> Dimethylbenzimidazole + D-Erythrose 4-phosphate + H2O (R09083, EC 1.13.11.79). Catalysed by 5,6-dimethylbenzimidazole synthase: bluB (BTN_294).
* Dimethylallyl phosphate + Reduced FMN => Prenylated FMNH2. Dimethylallyl phosphate + Reduced FMN <=> Prenylated FMNH2 + Orthophosphate (R11225, EC 2.5.1.129). Catalysed by flavin prenyltransferase: BTN_634.
* FMN => Reduced FMN. Reduced FMN + NADP+ <=> FMN + NADPH + H+ (R05706, EC 1.5.1.38). Catalysed by FMN reductase: BTN_3899.
* Riboflavin => Reduced riboflavin. Reduced riboflavin + NAD+ <=> Riboflavin + NADH + H+ (R09750, EC 1.5.1.36). Catalysed by flavin reductase (NADH): hpaC.
* FAD => FADH2. FADH2 + NAD+ <=> FAD + NADH + H+ (R09748, EC 1.5.1.36). Catalysed by flavin reductase (NADH): hpaC.
* Dimethylallyl diphosphate => Dimethylallyl phosphate. Dimethylallyl diphosphate + H2O <=> Dimethylallyl phosphate + Orthophosphate (R12896, EC 3.6.1.-). Catalysed by ADP-ribose diphosphatase: BTN_2088.
* Prenol => Dimethylallyl phosphate. Prenol + ATP <=> Dimethylallyl phosphate + ADP (R12897, EC 2.7.1.-). Catalysed by hydroxyethylthiazole kinase: BTN_3662.
